A KEGG organism pathway
Organism: Ignatzschineria rhizosphaerae (Prokaryotes > Bacteria > other Gammaproteobacteria > Ignatzschineria)
The steps and any description are KEGG's general ones. This genome's genes are matched to them by orthology.
Only part of this genome's gene assignments is listed here.

Reactions:
- Phenylacetaldehyde => Phenylacetic acid. Phenylacetaldehyde + NAD+ + H2O <=> Phenylacetic acid + NADH + H+ (R02536, EC 1.2.1.39). Catalysed by phenylacetaldehyde dehydrogenase: MMG00_06365.

The pathway described above: Styrene degradation - Ignatzschineria rhizosphaerae
KEGG pathway ign00643
Class: Metabolism > Xenobiotics biodegradation and metabolism
